Chlorophyll a biosynthesis I

Organism: Secale cereale
Source: Plant Reactome R-SCR-1119412

Inferred computationally, by protein orthology, from the curated rice pathway; names of forms and residue numbers follow that pathway's proteins.

Parent pathway: Cofactor biosyntheses

Steps:

Reaction 1: chlorophyllide a+phytyl-PP->chlorophyll a+diphosphate
Reaction: chlorophyllide a + phytyl-PP → chlorophyll a + PPi
Location: plastid stroma
Catalysed by: SECCE1Rv1G0033530, chlorophyll synthetase activity (EC 2.5.1.62)
Where:
  phytyl-PP = (E)-3,7,11,15-tetramethylhexadec-2-en-1-yl diphosphate

Participating genes (1): SECCE1Rv1G0033530